A KEGG organism pathway
Organism: Anguilla rostrata (American eel) (Eukaryotes > Animals > Fishes > other Teleostei)
Genes are placed on KEGG's reference pathway by orthology. The organism may not use every step.

Reaction sequence 1
1) Dolichyl phosphate => N-Acetyl-D-glucosaminyldiphosphodolichol. UDP-N-acetyl-alpha-D-glucosamine + Dolichyl phosphate <=> UMP + N-Acetyl-D-glucosaminyldiphosphodolichol (R05969, EC 2.7.8.15). Catalysed by UDP-N-acetylglucosamine--dolichyl-phosphate N-acetylglucosaminephosphotransferase: dpagt1 (135263202).
2) N-Acetyl-D-glucosaminyldiphosphodolichol => N,N'-Chitobiosyldiphosphodolichol. UDP-N-acetyl-D-glucosamine + N-Acetyl-D-glucosaminyldiphosphodolichol <=> UDP + N,N'-Chitobiosyldiphosphodolichol (R05970, EC 2.4.1.141). Catalysed by beta-1,4-N-acetylglucosaminyltransferase: zgc:92907 (135250214), alg13 (135262336); beta-1,4-N-acetylglucosaminyltransferase: alg14 (135253212).
3) N,N'-Chitobiosyldiphosphodolichol => (GlcNAc)2 (Man)1 (PP-Dol)1. GDP-D-mannose + N,N'-Chitobiosyldiphosphodolichol <=> GDP + G00003 (R05972, EC 2.4.1.142). Catalysed by beta-1,4-mannosyltransferase: alg1 (135243108).
4) (GlcNAc)2 (Man)1 (PP-Dol)1 => (GlcNAc)2 (Man)2 (PP-Dol)1. GDP-D-mannose + G00003 <=> GDP + G00004 (R05973, EC 2.4.1.132). Catalysed by alpha-1,3/alpha-1,6-mannosyltransferase: alg2 (135257193).
5) (GlcNAc)2 (Man)2 (PP-Dol)1 => (GlcNAc)2 (Man)3 (PP-Dol)1. GDP-D-mannose + G00004 <=> GDP + G00005 (R06238, EC 2.4.1.257). Catalysed by alpha-1,3/alpha-1,6-mannosyltransferase: alg2.
6) (GlcNAc)2 (Man)3 (PP-Dol)1 => (GlcNAc)2 (Man)4 (PP-Dol)1. G00005 + GDP-D-mannose <=> G10526 + GDP (R06127, EC 2.4.1.131). Catalysed by alpha-1,2-mannosyltransferase: alg11 (135250957).
7) (GlcNAc)2 (Man)4 (PP-Dol)1 => (GlcNAc)2 (Man)5 (PP-Dol)1. G10526 + GDP-D-mannose <=> G00006 + GDP (R06128, EC 2.4.1.131). Catalysed by alpha-1,2-mannosyltransferase: alg11.
8) (GlcNAc)2 (Man)5 (PP-Dol)1 => (GlcNAc)2 (Man)6 (PP-Dol)1. Dolichyl phosphate D-mannose + G00006 <=> Dolichyl phosphate + G10595 (R06258, EC 2.4.1.258). Catalysed by alpha-1,3-mannosyltransferase: alg3 (135256455).
9) (GlcNAc)2 (Man)6 (PP-Dol)1 => (GlcNAc)2 (Man)7 (PP-Dol)1. Dolichyl phosphate D-mannose + G10595 <=> Dolichyl phosphate + G10596 (R06259, EC 2.4.1.259). Catalysed by alpha-1,2-mannosyltransferase: alg9 (135263229).
10) (GlcNAc)2 (Man)7 (PP-Dol)1 => (GlcNAc)2 (Man)8 (PP-Dol)1. Dolichyl phosphate D-mannose + G10596 <=> Dolichyl phosphate + G10597 (R06260, EC 2.4.1.260). Catalysed by alpha-1,6-mannosyltransferase: alg12 (135245856).
11) (GlcNAc)2 (Man)8 (PP-Dol)1 => (GlcNAc)2 (Man)9 (PP-Dol)1. Dolichyl phosphate D-mannose + G10597 <=> Dolichyl phosphate + G00007 (R06261, EC 2.4.1.261). Catalysed by alpha-1,2-mannosyltransferase: alg9.
12) From the substrate of step 1: Dolichyl phosphate => Dolichyl beta-D-glucosyl phosphate. UDP-glucose + Dolichyl phosphate <=> UDP + Dolichyl beta-D-glucosyl phosphate (R01005, EC 2.4.1.117). Catalysed by dolichyl-phosphate beta-glucosyltransferase: alg5 (135264064).
13) Dolichyl beta-D-glucosyl phosphate + (GlcNAc)2 (Man)9 (PP-Dol)1 => (Glc)1 (GlcNAc)2 (Man)9 (PP-Dol)1. Dolichyl D-glucosyl phosphate + G00007 <=> Dolichyl phosphate + G10598 (R06262, EC 2.4.1.267). Catalysed by alpha-1,3-glucosyltransferase: alg6 (135253083).
14) (Glc)1 (GlcNAc)2 (Man)9 (PP-Dol)1 => (Glc)2 (GlcNAc)2 (Man)9 (PP-Dol)1. Dolichyl D-glucosyl phosphate + G10598 <=> Dolichyl phosphate + G10599 (R06263, EC 2.4.1.265). Catalysed by alpha-1,3-glucosyltransferase: alg8 (135263769).
15) (Glc)2 (GlcNAc)2 (Man)9 (PP-Dol)1 => (Glc)3 (GlcNAc)2 (Man)9 (PP-Dol)1. Dolichyl D-glucosyl phosphate + G10599 <=> Dolichyl phosphate + G00008 (R06264, EC 2.4.1.256). Catalysed by alpha-1,2-glucosyltransferase: alg10 (135259090).

Reaction sequence 2 (genes listed for only part of it)
1) (GlcNAc)3 (Man)5 (Asn)1 => (GlcNAc)3 (Man)3 (Asn)1. G00013 + 2 H2O <=> G00014 + 2 alpha-D-Mannose (R05984, EC 3.2.1.114). Catalysed by alpha-mannosidase II: man2a1 (135239135), man2a2 (135255487).
2) (GlcNAc)3 (Man)3 (Asn)1 => (GlcNAc)4 (Man)3 (Asn)1. UDP-N-acetyl-D-glucosamine + G00014 <=> UDP + G00015 (R05985, EC 2.4.1.143). Catalysed by alpha-1,6-mannosyl-glycoprotein beta-1,2-N-acetylglucosaminyltransferase: 135251957, si:ch73-91k6.2 (135252691), 135257059.
3) (GlcNAc)4 (Man)3 (Asn)1 => (GlcNAc)5 (Man)3 (Asn)1. UDP-N-acetyl-D-glucosamine + G00015 <=> UDP + G00019 (R05986, EC 2.4.1.144). Catalysed by beta-1,4-mannosyl-glycoprotein beta-1,4-N-acetylglucosaminyltransferase: 135243864, mgat3b (135248799).
4) From the product of step 2: (GlcNAc)4 (Man)3 (Asn)1 => (GlcNAc)5 (Man)3 (Asn)1. UDP-N-acetyl-D-glucosamine + G00015 <=> UDP + G00020 (R05987, EC 2.4.1.145). Catalysed by alpha-1,3-mannosylglycoprotein beta-1,4-N-acetylglucosaminyltransferase A/B: mgat4a (135241451), mgat4b (135250042).
5) (GlcNAc)5 (Man)3 (Asn)1 => (GlcNAc)6 (Man)3 (Asn)1. UDP-N-acetyl-D-glucosamine + G00020 <=> UDP + G00021 (R05991, EC 2.4.1.155). Catalysed by alpha-1,3(6)-mannosylglycoprotein beta-1,6-N-acetyl-glucosaminyltransferase: mgat5 (135240491), 135250442; mannosyl alpha-1,6-glycoprotein beta-1,6-N-acetyl-glucosaminyltransferase, isozyme B: mgat5b (135248622).
6) (GlcNAc)6 (Man)3 (Asn)1 => (GlcNAc)7 (Man)3 (Asn)1. Reaction R05992. No gene is listed for this step.
7) From the product of step 2: (GlcNAc)4 (Man)3 (Asn)1 => Core fucose. GDP-L-fucose + G00015 <=> GDP + Core fucose (R05988, EC 2.4.1.68). Catalysed by glycoprotein 6-alpha-L-fucosyltransferase: 135253403.
8) Core fucose => (Gal)2 (GlcNAc)4 (LFuc)1 (Man)3 (Asn)1. 2 UDP-D-galactose + Core fucose <=> 2 UDP + G00017 (R05989, EC 2.4.1.38). Catalysed by beta-1,4-galactosyltransferase 1: 135255904, b4galt1l (135259462); beta-1,4-galactosyltransferase 2: b4galt2 (135258321); beta-1,4-galactosyltransferase 3: 135234800, b4galt3 (135237114), si:dkey-199f5.8 (135237588).
9) (Gal)2 (GlcNAc)4 (LFuc)1 (Man)3 (Asn)1 => DS 3. 2 CMP-N-acetylneuraminate + G00017 <=> 2 CMP + DS 3 (R05990, EC 2.4.3.1). Catalysed by beta-galactoside alpha-2,6-sialyltransferase (sialyltransferase 1): st6gal1 (135264233).

Reaction sequence 3 (genes listed for only part of it)
1) (Glc)3 (GlcNAc)2 (Man)9 (Asn)1 => (Glc)2 (GlcNAc)2 (Man)9 (Asn)1. H2O + G00009 <=> beta-D-Glucose + G00171 (R05979, EC 3.2.1.106). Catalysed by mannosyl-oligosaccharide glucosidase: mogs (135254719).
2) (Glc)2 (GlcNAc)2 (Man)9 (Asn)1 => (Glc)1 (GlcNAc)2 (Man)9 (Asn)1. H2O + G00171 <=> D-Glucose + G00010 (R05980, EC 3.2.1.207). Catalysed by mannosyl-oligosaccharide alpha-1,3-glucosidase: ganabb (135250142).
3) (Glc)1 (GlcNAc)2 (Man)9 (Asn)1 => (GlcNAc)2 (Man)9 (Asn)1. H2O + G00010 <=> D-Glucose + G00011 (R05981, EC 3.2.1.207). Catalysed by mannosyl-oligosaccharide alpha-1,3-glucosidase: ganabb.
4) (GlcNAc)2 (Man)9 (Asn)1 => (GlcNAc)2 (Man)8 (Asn)1. H2O + G00011 <=> D-Mannose + G10694 (R06722, EC 3.2.1.209). Catalysed by endoplasmic reticulum Man9GlcNAc2 1,2-alpha-mannosidase: man1b1a (135239970), man1b1b (135265146).
5) (GlcNAc)2 (Man)8 (Asn)1 => (GlcNAc)2 (Man)5 (Asn)1. Reaction R12479. No gene is listed for this step.

Further reactions
  (Glc)3 (GlcNAc)2 (Man)9 (PP-Dol)1 + Protein asparagine => Dolichyl diphosphate + (Glc)3 (GlcNAc)2 (Man)9 (Asn)1. Protein asparagine + G00008 <=> Dolichyl diphosphate + G00009 (R05976, EC 2.4.99.18). Catalysed by dolichyl-diphosphooligosaccharide---protein glycosyltransferase subunit 4: ost4 (135257681); dolichyl-diphosphooligosaccharide---protein glycosyltransferase: 135259394, 135261421; dolichyl-diphosphooligosaccharide---protein glycosyltransferase subunit 1 (ribophorin I): rpn1 (135237162); dolichyl-diphosphooligosaccharide---protein glycosyltransferase subunit 2 (ribophorin II): rpn2 (135238560); dolichyl-diphosphooligosaccharide---protein glycosyltransferase subunit DDOST/WBP1: ddost (135237738); dolichyl-diphosphooligosaccharide---protein glycosyltransferase subunit MAGT1/TUSC3: 135251159, tusc3 (135254591); oligosaccharyltransferase complex subunit OSTC: ostc (135255858); transmembrane protein 258: tmem258 (135255120); dolichyl-diphosphooligosaccharide--protein glycosyltransferase subunit KCP2: krtcap2 (135265127).
  Dolichol => Dolichyl phosphate. CTP + Dolichol <=> CDP + Dolichyl phosphate (R01018, EC 2.7.1.108). Catalysed by dolichol kinase: dolk (135239752).
  GDP-mannose + Dolichyl phosphate => Dolichyl phosphate D-mannose. GDP-mannose + Dolichyl phosphate <=> GDP + Dolichyl phosphate D-mannose (R01009, EC 2.4.1.83). Catalysed by dolichol-phosphate mannosyltransferase: dpm1 (135234034); dolichol phosphate-mannose biosynthesis regulatory protein: dpm2 (135239503).
  (GlcNAc)2 (Man)5 (Asn)1 => (GlcNAc)3 (Man)5 (Asn)1. UDP-N-acetyl-D-glucosamine + G00012 <=> UDP + G00013 (R05983, EC 2.4.1.101). Catalysed by alpha-1,3-mannosyl-glycoprotein beta-1,2-N-acetylglucosaminyltransferase: mgat1b (135262249), mgat1a (135262862).
  Dolichyl diphosphate => Dolichyl phosphate. Dolichyl diphosphate + H2O <=> Dolichyl phosphate + Orthophosphate (R01004, EC 3.6.1.43). Catalysed by dolichyldiphosphatase: dolpp1 (135239438).
  Polyprenol => Dolichol. Dolichol + NADP+ <=> Polyprenol + NADPH + H+ (R12299, EC 1.3.1.94). Catalysed by 3-oxo-5-alpha-steroid 4-dehydrogenase 3 / polyprenol reductase: srd5a3 (135254043).
  Polyprenol => ditrans,polycis-Polyprenal. Polyprenol + NAD+ <=> ditrans,polycis-Polyprenal + NADH + H+ (R13402, EC 1.1.1.441). Catalysed by polyprenol dehydrogenase [NAD(P)H]: dhrsx (135241126).
  ditrans,polycis-Polyprenal => Dolichal. Dolichal + NADP+ <=> ditrans,polycis-Polyprenal + NADPH + H+ (R13444, EC 1.3.1.94). Catalysed by 3-oxo-5-alpha-steroid 4-dehydrogenase 3 / polyprenol reductase: srd5a3.
  Dolichal => Dolichol. Dolichol + NADP+ <=> Dolichal + NADPH + H+ (R13403, EC 1.1.1.441). Catalysed by polyprenol dehydrogenase [NAD(P)H]: dhrsx.

Name of this pathway: N-Glycan biosynthesis - Anguilla rostrata (American eel)
KEGG pathway arot00510
Class: Metabolism > Glycan biosynthesis and metabolism

Modules complete in this genome
  N-glycan precursor biosynthesis (M00055)
  N-glycan biosynthesis, complex type (M00075)
